Purine metabolism - Mycoplasmoides genitalium G37
KEGG pathway mge00230
Organism: Mycoplasmoides genitalium G37 (Prokaryotes > Bacteria > Mycoplasmatota > Mycoplasmoides)
The steps and any description are KEGG's general ones. This genome's genes are matched to them by orthology.
Class: Metabolism > Nucleotide metabolism

[Reactions]
- Inosine <=> Hypoxanthine. Inosine + Orthophosphate <=> Hypoxanthine + alpha-D-Ribose 1-phosphate (R01863, EC 2.4.2.1). Catalysed by purine-nucleoside phosphorylase: deoD (MG_049).
- AMP <=> ADP. ATP + AMP <=> 2 ADP (R00127, EC 2.7.4.3). Catalysed by adenylate kinase: adk (MG_171).
- GMP <=> GDP. ATP + GMP <=> ADP + GDP (R00332, EC 2.7.4.8). Catalysed by guanylate kinase: gmk (MG_107).
- Guanosine <=> Guanine. Guanosine + Orthophosphate <=> Guanine + alpha-D-Ribose 1-phosphate (R02147, EC 2.4.2.1). Catalysed by purine-nucleoside phosphorylase: deoD.
- D-Ribose 5-phosphate => 5-Phospho-alpha-D-ribose 1-diphosphate. ATP + D-Ribose 5-phosphate <=> AMP + 5-Phospho-alpha-D-ribose 1-diphosphate (R01049, EC 2.7.6.1). Catalysed by ribose-phosphate pyrophosphokinase: prs (MG_058).
- 1-(5'-Phosphoribosyl)-5-amino-4-imidazolecarboxamide <=> 5-Amino-4-imidazolecarboxyamide. 1-(5'-Phosphoribosyl)-5-amino-4-imidazolecarboxamide + Diphosphate <=> 5-Amino-4-imidazolecarboxyamide + 5-Phospho-alpha-D-ribose 1-diphosphate (R04378, EC 2.4.2.7). Catalysed by adenine phosphoribosyltransferase: apt (MG_276).
- Hypoxanthine => IMP. IMP + Diphosphate <=> Hypoxanthine + 5-Phospho-alpha-D-ribose 1-diphosphate (R01132, EC 2.4.2.8). Catalysed by hypoxanthine phosphoribosyltransferase: hpt (MG_458).
- Adenine <=> Deoxyadenosine. Deoxyadenosine + Orthophosphate <=> Adenine + 2-Deoxy-D-ribose 1-phosphate (R02557, EC 2.4.2.1). Catalysed by purine-nucleoside phosphorylase: deoD.
- dAMP <=> dADP. ATP + dAMP <=> ADP + dADP (R01547, EC 2.7.4.3). Catalysed by adenylate kinase: adk.
- Deoxyinosine <=> Hypoxanthine. Deoxyinosine + Orthophosphate <=> Hypoxanthine + 2-Deoxy-D-ribose 1-phosphate (R02748, EC 2.4.2.1). Catalysed by purine-nucleoside phosphorylase: deoD.
- AMP <=> Adenine. AMP + Diphosphate <=> Adenine + 5-Phospho-alpha-D-ribose 1-diphosphate (R00190, EC 2.4.2.7). Catalysed by adenine phosphoribosyltransferase: apt.
- Adenosine <=> Adenine. Adenosine + Orthophosphate <=> Adenine + alpha-D-Ribose 1-phosphate (R01561, EC 2.4.2.1). Catalysed by purine-nucleoside phosphorylase: deoD.
- Xanthine => Xanthosine 5'-phosphate. Xanthosine 5'-phosphate + Diphosphate <=> Xanthine + 5-Phospho-alpha-D-ribose 1-diphosphate (R02142, EC 2.4.2.8). Catalysed by hypoxanthine phosphoribosyltransferase: hpt.
- Xanthosine <=> Xanthine. Xanthosine + Orthophosphate <=> Xanthine + alpha-D-Ribose 1-phosphate (R02297, EC 2.4.2.1). Catalysed by purine-nucleoside phosphorylase: deoD.
- ADP => dADP. dADP + Thioredoxin disulfide + H2O <=> Thioredoxin + ADP (R02017, EC 1.17.4.1). Catalysed by ribonucleoside-diphosphate reductase alpha chain: nrdE (MG_231); ribonucleoside-diphosphate reductase beta chain: nrdF (MG_229).
- Guanine => GMP. GMP + Diphosphate <=> Guanine + 5-Phospho-alpha-D-ribose 1-diphosphate (R01229, EC 2.4.2.8). Catalysed by hypoxanthine phosphoribosyltransferase: hpt.
- GDP => dGDP. dGDP + Thioredoxin disulfide + H2O <=> GDP + Thioredoxin (R02019, EC 1.17.4.1). Catalysed by ribonucleoside-diphosphate reductase alpha chain: nrdE; ribonucleoside-diphosphate reductase beta chain: nrdF.
- dGMP <=> dGDP. ATP + dGMP <=> ADP + dGDP (R02090, EC 2.7.4.8). Catalysed by guanylate kinase: gmk.
- dZMP => dZDP. dZMP + ATP <=> dZDP + ADP (R12852, EC 2.7.4.8). Catalysed by guanylate kinase: gmk.
- Deoxyguanosine <=> Guanine. Deoxyguanosine + Orthophosphate <=> Guanine + 2-Deoxy-D-ribose 1-phosphate (R01969, EC 2.4.2.1). Catalysed by purine-nucleoside phosphorylase: deoD.
- GTP => Guanosine 3'-diphosphate 5'-triphosphate. ATP + GTP <=> AMP + Guanosine 3'-diphosphate 5'-triphosphate (R00429, EC 2.7.6.5). Catalysed by GTP diphosphokinase / guanosine-3',5'-bis(diphosphate) 3'-diphosphatase: relA (MG_278).
- Guanosine 3',5'-bis(diphosphate) <=> GDP. Guanosine 3',5'-bis(diphosphate) + H2O <=> GDP + Diphosphate (R00336, EC 3.1.7.2). Catalysed by GTP diphosphokinase / guanosine-3',5'-bis(diphosphate) 3'-diphosphatase: relA.
- 2',3'-Cyclic AMP => 3'-AMP. 2',3'-Cyclic AMP + H2O <=> 3'-AMP (R03537, EC 3.1.4.16). Catalysed by 2',3'-cyclic-nucleotide 2'-phosphodiesterase: MG_246.
- 2',3'-Cyclic GMP => Guanosine 3'-phosphate. 2',3'-Cyclic GMP + H2O <=> Guanosine 3'-phosphate (R05135, EC 3.1.4.16). Catalysed by 2',3'-cyclic-nucleotide 2'-phosphodiesterase: MG_246.

[Modules complete in this genome]
- PRPP biosynthesis, ribose-5P => PRPP (M00005)
